One subsystem of Gut microbiome atlas model msp_1083, a genome-scale metabolic model of unclassified Alistipes (metagenomic species pangenome msp_1083): 20 reactions.
The model file names no subsystems; reactions are grouped by the subsystem or pathway that their identifiers have in BiGG, VMH, KEGG or MetaCyc, so a group may be only a fragment of its pathway.

reaction | equation | compartment | EC | gene rule | PMID
L-Arginine carboxy-lyase | L-Arginine + H+ => CO2 + Agmatine | cytosol | 4.1.1.19 | - | -
Agmatine amidinohydrolase | H2O + Agmatine => Urea + Putrescine | cytosol | 3.5.3.11 | - | -
Acetyl-CoA:alkane-alpha,omega-diamine N-acetyltransferase | Acetyl-CoA + Putrescine => CoA + H+ + N-Acetylputrescine | cytosol | 2.3.1.57 | - | -
putrescine:2-oxoglutarate aminotransferase | 2-Oxoglutarate + Putrescine <=> L-Glutamate + 4-Aminobutanal | cytosol | 2.6.1.29, 2.6.1.82 | - | -
ATP:L-glutamate 5-phosphotransferase | ATP + L-Glutamate + H+ <=> ADP + L-Glutamyl 5-phosphate | cytosol | 2.7.2.11 | - | -
L-Glutamate-5-semialdehyde:NADP+ 5-oxidoreductase (phosphorylationg) | NADP + Phosphate + L-Glutamate5-semialdehyde <=> NADPH + L-Glutamyl 5-phosphate | cytosol | 1.2.1.41 | - | -
N2-Acetyl-L-ornithine:2-oxoglutarate aminotransferase | 2-Oxoglutarate + N-Acetylornithine <=> L-Glutamate + 2-Acetamido-5-oxopentanoate | cytosol | 2.6.1.11 | - | -
N-Acetyl-L-glutamate-5-semialdehyde:NADP+ 5-oxidoreductase | NADP + Phosphate + 2-Acetamido-5-oxopentanoate <=> NADPH + n-acetylglutamyl-phosphate | cytosol | 1.2.1.38 | - | -
ATP:N-acetyl-L-glutamate 5-phosphotransferase | ATP + H+ + N-Acetyl-L-glutamate <=> ADP + n-acetylglutamyl-phosphate | cytosol | 2.7.2.8 | - | -
4-Aminobutyraldehyde:NAD+ oxidoreductase | H2O + NADP + 4-Aminobutanal => NADPH + 2 H+ + GABA | cytosol | 1.2.1.3 | - | -
alpha-Aminobutyryl histidine hydrolase | H2O + Homocarnosine <=> L-Histidine + GABA | cytosol | 3.4.13.3 | - | -
4-aminobutanal:NAD+ 1-oxidoreductase | H2O + NAD + 4-Aminobutanal => NADH + 2 H+ + GABA | cytosol | 1.2.1.19, 1.2.1.3 | - | -
Agmatine iminohydrolase | H2O + Agmatine => NH3 + N-Carbamoylputrescine | cytosol | 3.5.3.12 | - | -
N-Carbamoylputrescine amidohydrolase | H2O + 2 H+ + N-Carbamoylputrescine => CO2 + NH3 + Putrescine | cytosol | 3.5.1.53 | - | -
L-Proline:NAD+ 5-oxidoreductase | NAD + L-Proline <=> NADH + H+ + 1-Pyrroline-5-carboxylate | cytosol | 1.5.1.2 | - | -
L-Proline:NADP+ 5-oxidoreductase | NADP + L-Proline <=> NADPH + H+ + 1-Pyrroline-5-carboxylate | cytosol | 1.5.1.2 | - | -
trans-4-Hydroxy-L-proline:NAD+ 5-oxidoreductase | NAD + trans-4-Hydroxy-L-proline <=> NADH + H+ + 3-Hydroxy-L-1-pyrroline-5-carboxylate | cytosol | 1.5.1.2, 1.5.1.12 | - | -
trans-4-Hydroxy-L-proline:NADP+ 5-oxidoreductase | NADP + trans-4-Hydroxy-L-proline <=> NADPH + H+ + 3-Hydroxy-L-1-pyrroline-5-carboxylate | cytosol | 1.5.1.2, 1.5.1.12 | - | -
N4-Acetylaminobutanal:NAD+ oxidoreductase | H2O + NAD + N4-Acetylaminobutanal => NADH + 2 H+ + 4-Acetamidobutanoate | cytosol | 1.2.1.3 | - | -
carbamoyl-phosphate:N2-succinyl-L-ornithine carbamoyltransferase | Carbamoylphosphate + N2-Succinyl-L-ornithine <=> Phosphate + N-Succinyl-L-citrulline | cytosol | 2.1.3.11 | - | -

Subsystem: Arginine and proline metabolism